Organism: Methanothrix soehngenii GP6, genome GCF_000204415.1 (Euryarchaeota); 8 of 8 orthologous groups of one pathway present.

- NtpA, Archaeal/vacuolar-type H+-ATPase catalytic subunit A/Vma1 (COG1155; EC 7.1.2.2): MCON_RS10670 (WP_013719978.1, 576 aa)
  ATP + H2O + 4 H(+)(in) = ADP + phosphate + 5 H(+)(out)
- NtpB, Archaeal/vacuolar-type H+-ATPase subunit B/Vma2 (COG1156; EC 7.1.2.2): MCON_RS10665 (WP_013719977.1, 461 aa)
  ATP + H2O + 4 H(+)(in) = ADP + phosphate + 5 H(+)(out)
- NtpI, Archaeal/vacuolar-type H+-ATPase subunit I/STV1 (COG1269; EC 7.1.2.2): MCON_RS10695 (WP_013719983.1, 677 aa)
  ATP + H2O + 4 H(+)(in) = ADP + phosphate + 5 H(+)(out)
- NtpE, Archaeal/vacuolar-type H+-ATPase subunit E/Vma4 (COG1390; EC 7.1.2.2): MCON_RS10685 (WP_013719981.1, 182 aa)
  ATP + H2O + 4 H(+)(in) = ADP + phosphate + 5 H(+)(out)
- NtpD, Archaeal/vacuolar-type H+-ATPase subunit D/Vma8 (COG1394; EC 7.1.2.2): MCON_RS10660 (WP_013719976.1, 231 aa)
  ATP + H2O + 4 H(+)(in) = ADP + phosphate + 5 H(+)(out)
- NtpF, Archaeal/vacuolar-type H+-ATPase subunit F/Vma7 (COG1436; EC 7.1.2.2): MCON_RS10675 (WP_013719979.1, 99 aa)
  ATP + H2O + 4 H(+)(in) = ADP + phosphate + 5 H(+)(out)
- NtpC, Archaeal/vacuolar-type H+-ATPase subunit C/Vma6 (COG1527; EC 7.1.2.2): MCON_RS10680 (WP_048132365.1, 349 aa)
  ATP + H2O + 4 H(+)(in) = ADP + phosphate + 5 H(+)(out)
- NtpH, Archaeal/vacuolar-type H+-ATPase subunit H (COG2811; EC 7.1.2.2): MCON_RS10700 (WP_013719984.1, 108 aa)
  ATP + H2O + 4 H(+)(in) = ADP + phosphate + 5 H(+)(out)

Pathway or system: A/V-type ATP synthase.
